A KEGG organism pathway
Organism: Hyphomicrobium nitrativorans (Prokaryotes > Bacteria > Alphaproteobacteria > Hyphomicrobium)
The steps and any description are KEGG's general ones. This genome's genes are matched to them by orthology.

[Reaction sequence 1 (genes listed for only part of it)]
(1) Palmitoyl-CoA => trans-Hexadec-2-enoyl-CoA. Palmitoyl-CoA + FAD <=> trans-Hexadec-2-enoyl-CoA + FADH2 (R01279, EC 1.3.99.-). Catalysed by acyl-CoA dehydrogenase: W911_11560.
(2) trans-Hexadec-2-enoyl-CoA <=> (S)-3-Hydroxyhexadecanoyl-CoA. (S)-3-Hydroxyhexadecanoyl-CoA <=> trans-Hexadec-2-enoyl-CoA + H2O (R04738, EC 4.2.1.17). Catalysed by enoyl-CoA hydratase: W911_00745; 3-hydroxyacyl-CoA dehydrogenase / enoyl-CoA hydratase / 3-hydroxybutyryl-CoA epimerase: W911_11555.
(3) (S)-3-Hydroxyhexadecanoyl-CoA <=> 3-Oxopalmitoyl-CoA. (S)-3-Hydroxyhexadecanoyl-CoA + NAD+ <=> 3-Oxopalmitoyl-CoA + NADH + H+ (R04737, EC 1.1.1.35). Catalysed by 3-hydroxyacyl-CoA dehydrogenase / enoyl-CoA hydratase / 3-hydroxybutyryl-CoA epimerase: W911_11555.
(4) 3-Oxopalmitoyl-CoA <=> Tetradecanoyl-CoA + Acetyl-CoA. Reaction R03991. No gene is listed for this step.
(5) Tetradecanoyl-CoA => trans-Tetradec-2-enoyl-CoA. Tetradecanoyl-CoA + FAD <=> trans-Tetradec-2-enoyl-CoA + FADH2 (R03990, EC 1.3.99.-). Catalysed by acyl-CoA dehydrogenase: W911_11560.
(6) trans-Tetradec-2-enoyl-CoA <=> (S)-3-Hydroxytetradecanoyl-CoA. (S)-3-Hydroxytetradecanoyl-CoA <=> trans-Tetradec-2-enoyl-CoA + H2O (R04740, EC 4.2.1.17). Catalysed by enoyl-CoA hydratase: W911_00745; 3-hydroxyacyl-CoA dehydrogenase / enoyl-CoA hydratase / 3-hydroxybutyryl-CoA epimerase: W911_11555.
(7) (S)-3-Hydroxytetradecanoyl-CoA <=> 3-Oxotetradecanoyl-CoA. (S)-3-Hydroxytetradecanoyl-CoA + NAD+ <=> 3-Oxotetradecanoyl-CoA + NADH (R04739, EC 1.1.1.35). Catalysed by 3-hydroxyacyl-CoA dehydrogenase / enoyl-CoA hydratase / 3-hydroxybutyryl-CoA epimerase: W911_11555.
(8) 3-Oxotetradecanoyl-CoA <=> Lauroyl-CoA + Acetyl-CoA. Reaction R03858. No gene is listed for this step.
(9) Lauroyl-CoA => 2-trans-Dodecenoyl-CoA. Lauroyl-CoA + FAD <=> 2-trans-Dodecenoyl-CoA + FADH2 (R03857, EC 1.3.99.-). Catalysed by acyl-CoA dehydrogenase: W911_11560.
(10) 2-trans-Dodecenoyl-CoA <=> (S)-3-Hydroxydodecanoyl-CoA. (S)-3-Hydroxydodecanoyl-CoA <=> 2-trans-Dodecenoyl-CoA + H2O (R04170, EC 4.2.1.17). Catalysed by enoyl-CoA hydratase: W911_00745; 3-hydroxyacyl-CoA dehydrogenase / enoyl-CoA hydratase / 3-hydroxybutyryl-CoA epimerase: W911_11555.
(11) (S)-3-Hydroxydodecanoyl-CoA <=> 3-Oxododecanoyl-CoA. (S)-3-Hydroxydodecanoyl-CoA + NAD+ <=> 3-Oxododecanoyl-CoA + NADH + H+ (R04741, EC 1.1.1.35). Catalysed by 3-hydroxyacyl-CoA dehydrogenase / enoyl-CoA hydratase / 3-hydroxybutyryl-CoA epimerase: W911_11555.
(12) 3-Oxododecanoyl-CoA <=> Decanoyl-CoA + Acetyl-CoA. Reaction R04742. No gene is listed for this step.
(13) Decanoyl-CoA => trans-Dec-2-enoyl-CoA. Decanoyl-CoA + FAD <=> trans-Dec-2-enoyl-CoA + FADH2 (R04754, EC 1.3.99.-). Catalysed by acyl-CoA dehydrogenase: W911_11560.
(14) trans-Dec-2-enoyl-CoA <=> (S)-Hydroxydecanoyl-CoA. (S)-Hydroxydecanoyl-CoA <=> trans-Dec-2-enoyl-CoA + H2O (R04744, EC 4.2.1.17). Catalysed by enoyl-CoA hydratase: W911_00745; 3-hydroxyacyl-CoA dehydrogenase / enoyl-CoA hydratase / 3-hydroxybutyryl-CoA epimerase: W911_11555.
(15) (S)-Hydroxydecanoyl-CoA <=> 3-Oxodecanoyl-CoA. Reaction R04743. No gene is listed for this step.
(16) 3-Oxodecanoyl-CoA <=> Octanoyl-CoA + Acetyl-CoA. Reaction R03778. No gene is listed for this step.
(17) Octanoyl-CoA => trans-Oct-2-enoyl-CoA. Octanoyl-CoA + FAD <=> trans-Oct-2-enoyl-CoA + FADH2 (R03777, EC 1.3.99.-). Catalysed by acyl-CoA dehydrogenase: W911_11560.
(18) trans-Oct-2-enoyl-CoA <=> (S)-3-Hydroxyoctanoyl-CoA. (S)-3-Hydroxyoctanoyl-CoA <=> trans-Oct-2-enoyl-CoA + H2O (R04746, EC 4.2.1.17). Catalysed by enoyl-CoA hydratase: W911_00745; 3-hydroxyacyl-CoA dehydrogenase / enoyl-CoA hydratase / 3-hydroxybutyryl-CoA epimerase: W911_11555.
(19) (S)-3-Hydroxyoctanoyl-CoA <=> 3-Oxooctanoyl-CoA. (S)-3-Hydroxyoctanoyl-CoA + NAD+ <=> 3-Oxooctanoyl-CoA + NADH + H+ (R04745, EC 1.1.1.35). Catalysed by 3-hydroxyacyl-CoA dehydrogenase / enoyl-CoA hydratase / 3-hydroxybutyryl-CoA epimerase: W911_11555.
(20) 3-Oxooctanoyl-CoA <=> Hexanoyl-CoA + Acetyl-CoA. Reaction R04747. No gene is listed for this step.
(21) Hexanoyl-CoA => trans-Hex-2-enoyl-CoA. Hexanoyl-CoA + FAD <=> trans-Hex-2-enoyl-CoA + FADH2 (R04751, EC 1.3.99.-). Catalysed by acyl-CoA dehydrogenase: W911_11560.
(22) trans-Hex-2-enoyl-CoA <=> (S)-Hydroxyhexanoyl-CoA. (S)-Hydroxyhexanoyl-CoA <=> trans-Hex-2-enoyl-CoA + H2O (R04749, EC 4.2.1.17). Catalysed by enoyl-CoA hydratase: W911_00745; 3-hydroxyacyl-CoA dehydrogenase / enoyl-CoA hydratase / 3-hydroxybutyryl-CoA epimerase: W911_11555.
(23) (S)-Hydroxyhexanoyl-CoA <=> 3-Oxohexanoyl-CoA. (S)-Hydroxyhexanoyl-CoA + NAD+ <=> 3-Oxohexanoyl-CoA + NADH + H+ (R04748, EC 1.1.1.35). Catalysed by 3-hydroxyacyl-CoA dehydrogenase / enoyl-CoA hydratase / 3-hydroxybutyryl-CoA epimerase: W911_11555.
(24) 3-Oxohexanoyl-CoA <=> Butanoyl-CoA + Acetyl-CoA. Acetyl-CoA + Butanoyl-CoA <=> CoA + 3-Oxohexanoyl-CoA (R01177, EC 2.3.1.9). Catalysed by acetyl-CoA C-acetyltransferase: W911_02960, W911_04560, W911_11550.
(25) Butanoyl-CoA => Crotonoyl-CoA. Butanoyl-CoA + FAD <=> FADH2 + Crotonoyl-CoA (R01175, EC 1.3.99.-). Catalysed by acyl-CoA dehydrogenase: W911_11560.
(26) Crotonoyl-CoA <=> (S)-3-Hydroxybutanoyl-CoA. (S)-3-Hydroxybutanoyl-CoA <=> Crotonoyl-CoA + H2O (R03026, EC 4.2.1.17). Catalysed by enoyl-CoA hydratase: W911_00745; 3-hydroxyacyl-CoA dehydrogenase / enoyl-CoA hydratase / 3-hydroxybutyryl-CoA epimerase: W911_11555.
(27) (S)-3-Hydroxybutanoyl-CoA <=> Acetoacetyl-CoA. (S)-3-Hydroxybutanoyl-CoA + NAD+ <=> Acetoacetyl-CoA + NADH + H+ (R01975, EC 1.1.1.35). Catalysed by 3-hydroxyacyl-CoA dehydrogenase / enoyl-CoA hydratase / 3-hydroxybutyryl-CoA epimerase: W911_11555.
(28) Acetoacetyl-CoA <=> Acetyl-CoA. 2 Acetyl-CoA <=> CoA + Acetoacetyl-CoA (R00238, EC 2.3.1.9). Catalysed by acetyl-CoA C-acetyltransferase: W911_02960, W911_04560, W911_11550.

[Further reactions]
* Hexadecanoic acid <=> Palmitoyl-CoA. ATP + Hexadecanoic acid + CoA <=> AMP + Palmitoyl-CoA + Diphosphate (R01280, EC 6.2.1.3). Catalysed by long-chain-fatty-acid---CoA ligase: W911_11545.
* (S)-3-Hydroxybutanoyl-CoA <=> (R)-3-Hydroxybutanoyl-CoA (R03276, EC 5.1.2.3). Catalysed by 3-hydroxyacyl-CoA dehydrogenase / enoyl-CoA hydratase / 3-hydroxybutyryl-CoA epimerase: W911_11555.
* Acyl-carrier protein + Long-chain fatty acid <=> Long-chain acyl-[acyl-carrier protein]. ATP + Long-chain fatty acid + Acyl-carrier protein <=> AMP + Diphosphate + Long-chain acyl-[acyl-carrier protein] (R01406, EC 6.2.1.20). Catalysed by acyl-[acyl-carrier-protein]-phospholipid O-acyltransferase / long-chain-fatty-acid--[acyl-carrier-protein] ligase: W911_10810.
* Aldehyde <=> Fatty acid. Aldehyde + NAD+ + H2O <=> Fatty acid + NADH + H+ (R00631, EC 1.2.1.3). Catalysed by aldehyde dehydrogenase (NAD+): W911_11700.

Name of this pathway: Fatty acid degradation - Hyphomicrobium nitrativorans
KEGG pathway hni00071
Class: Metabolism > Lipid metabolism

[Modules complete in this genome]
* beta-Oxidation, acyl-CoA synthesis (M00086)
